Organism: Aquiflexum balticum DSM 16537. Proteins placed by automatic annotation (unreviewed entries).

Sub-pathway: D-glyceraldehyde 3-phosphate and glycerone phosphate from D-glucose
Step 2 of 4: glucose-6-phosphate isomerase (EC 5.3.1.9). Genes: pgi (SAMN00777080_3930, A0A1W2H989)
  alpha-D-glucose 6-phosphate = beta-D-fructose 6-phosphate [RHEA:11816]
Step 3 of 4: 6-phosphofructokinase (EC 2.7.1.11). Genes: pfkA (SAMN00777080_2818, A0A1W2H5H6), pfkA (SAMN00777080_4308, A0A1W2H9T9), pfkA (SAMN00777080_4241, A0A1W2H9W5)
  beta-D-fructose 6-phosphate + ATP = beta-D-fructose 1,6-bisphosphate + ADP + H(+) [RHEA:16109]
Step 4 of 4: fructose-bisphosphate aldolase (EC 4.1.2.13). Genes: SAMN00777080_4243 (A0A1W2HAK2)
  beta-D-fructose 1,6-bisphosphate = D-glyceraldehyde 3-phosphate + dihydroxyacetone phosphate [RHEA:14729]

Sub-pathway: D-glyceraldehyde 3-phosphate from glycerone phosphate
Step 1 of 1: triose-phosphate isomerase (EC 5.3.1.1). Genes: tpiA (SAMN00777080_1447, A0A1W2H1R4)
  D-glyceraldehyde 3-phosphate = dihydroxyacetone phosphate [RHEA:18585]

Sub-pathway: pyruvate from D-glyceraldehyde 3-phosphate
Step 2 of 5: phosphoglycerate kinase (EC 2.7.2.3). Genes: pgk (SAMN00777080_0128, A0A1W2GY76)
  (2R)-3-phosphoglycerate + ATP = (2R)-3-phospho-glyceroyl phosphate + ADP [RHEA:14801]
Step 3 of 5: phosphoglycerate mutase (2,3-diphosphoglycerate-dependent) (EC 5.4.2.11); phosphoglycerate mutase (2,3-diphosphoglycerate-independent) (EC 5.4.2.12). Genes: gpmI (SAMN00777080_0548, A0A1W2H054)
  (2R)-2-phosphoglycerate = (2R)-3-phosphoglycerate [RHEA:15901]
Step 4 of 5: phosphopyruvate hydratase (EC 4.2.1.11). Genes: eno (SAMN00777080_0152, A0A1W2GZH0)
  (2R)-2-phosphoglycerate = phosphoenolpyruvate + H2O [RHEA:10164]
Step 5 of 5: pyruvate kinase (EC 2.7.1.40). Genes: SAMN00777080_0776 (A0A1W2H165), SAMN00777080_2806 (A0A1W2H6D6)
  pyruvate + ATP = phosphoenolpyruvate + ADP + H(+) [RHEA:18157]

Pathway: glycolysis (carbohydrate degradation) in Aquiflexum balticum DSM 16537.
